Glutathione metabolism - Corynebacterium glyciniphilum
KEGG pathway cgy00480
Organism: Corynebacterium glyciniphilum (Prokaryotes > Bacteria > Actinomycetota > Corynebacterium)
Projected from a reference pathway through KEGG orthologs, so not all of it need apply to this organism.
Class: Metabolism > Metabolism of other amino acids

Reactions
- L-Glutamate => gamma-L-Glutamyl-L-cysteine. ATP + L-Glutamate + L-Cysteine <=> ADP + Orthophosphate + gamma-L-Glutamyl-L-cysteine (R00894, EC 6.3.2.2). Catalysed by glutamate---cysteine ligase / carboxylate-amine ligase: CGLY_13730.
- 5-Oxoproline => L-Glutamate. ATP + 5-Oxoproline + 2 H2O <=> ADP + Orthophosphate + L-Glutamate (R00251, EC 3.5.2.9). Catalysed by 5-oxoprolinase (ATP-hydrolysing) subunit A: lamB (CGLY_10540), CGLY_12875.
- Glutathione => Glutathione disulfide. Hydrogen peroxide + 2 Glutathione <=> Glutathione disulfide + 2 H2O (R00274, EC 1.11.1.9). Catalysed by glutathione peroxidase: CGLY_01800.
- Glutathione => Cys-Gly + L-Glutamate. Glutathione + H2O <=> Cys-Gly + L-Glutamate (R00494, EC 3.4.19.13). Catalysed by gamma-glutamyltranspeptidase / glutathione hydrolase: ggt (CGLY_01000), capD (CGLY_02895), ggt (CGLY_16425).
- Cys-Gly => Glycine + L-Cysteine. Cys-Gly + H2O <=> L-Cysteine + Glycine (R00899, EC 3.4.11.1, 3.4.11.2). Catalysed by leucyl aminopeptidase: pepA2 (CGLY_06525), pepA1 (CGLY_09910); aminopeptidase N: pepN (CGLY_11685).
- Glutathione + L-Amino acid => (5-L-Glutamyl)-L-amino acid + Cys-Gly. Glutathione + L-Amino acid <=> Cys-Gly + (5-L-Glutamyl)-L-amino acid (R01262, EC 2.3.2.2). Catalysed by gamma-glutamyltranspeptidase / glutathione hydrolase: ggt, capD.
- R-S-Glutathione => R-S-Cysteinylglycine + L-Glutamate. R-S-Glutathione + H2O <=> R-S-Cysteinylglycine + L-Glutamate (R03916, EC 2.3.2.2). Catalysed by gamma-glutamyltranspeptidase / glutathione hydrolase: ggt, capD.
- R-S-Cysteinylglycine => S-Substituted L-cysteine + Glycine. R-S-Cysteinylglycine + H2O <=> S-Substituted L-cysteine + Glycine (R04951, EC 3.4.11.1, 3.4.11.2). Catalysed by leucyl aminopeptidase: pepA2, pepA1; aminopeptidase N: pepN.
- NADP+ => NADPH. Isocitrate + NADP+ <=> 2-Oxoglutarate + CO2 + NADPH + H+ (R00267, EC 1.1.1.42). Catalysed by isocitrate dehydrogenase: icd (CGLY_04230).
- NADP+ => NADPH. 6-Phospho-D-gluconate + NADP+ <=> D-Ribulose 5-phosphate + CO2 + NADPH + H+ (R01528, EC 1.1.1.44). Catalysed by 6-phosphogluconate dehydrogenase: gnd (CGLY_09035).
- NADP+ => NADPH. beta-D-Glucose 6-phosphate + NADP+ <=> D-Glucono-1,5-lactone 6-phosphate + NADPH + H+ (R02736, EC 1.1.1.363, 1.1.1.49). Catalysed by glucose-6-phosphate 1-dehydrogenase: zwf (CGLY_08480).
